# Cationic antimicrobial peptide (CAMP) resistance - Alistipes sp. dk3624
KEGG pathway ald01503
Organism: Alistipes sp. dk3624 (Prokaryotes > Bacteria > Bacteroidota > Alistipes)
Derived from the reference map by orthology, which does not show that the pathway is active here.
Class: Human Diseases > Drug resistance: antimicrobial

Interactions and regulation (reference wiring, genes placed by orthology):
* Key: -> activation, -| inhibition, => induced expression, =| repressed expression, --- binding, -+- dissociation, ..> indirect effect, -/- lost interaction, ... state change.
* GFH31_05990 [acrA] group (GFH31_05990 [acrA], GFH31_10205 [acrA], GFH31_10595 [acrA], GFH31_01800 [acrA], GFH31_01265 [acrA]) --- GFH31_10590 [acrB]
* the complex of GFH31_05990 [acrA] group + GFH31_10590 [acrB] --- GFH31_09315 [tolC] group (GFH31_09315 [tolC], GFH31_00505 [tolC], GFH31_01710 [tolC], GFH31_07215 [tolC], GFH31_10585 [tolC])
* lpxA -> KDO2-lipid A

Genes:
* GFH31_10635: N-acetylmuramoyl-L-alanine amidase [K01448; EC 3.5.1.28]
* GFH31_05515: Do family serine endopeptidase [K04771; EC 3.4.21.107]
* GFH31_05990: efflux RND transporter periplasmic adaptor subunit [K03585]
* GFH31_10205: efflux RND transporter periplasmic adaptor subunit [K03585]
* GFH31_10595: efflux RND transporter periplasmic adaptor subunit [K03585]
* GFH31_01800: efflux RND transporter periplasmic adaptor subunit [K03585]
* GFH31_01265: efflux RND transporter periplasmic adaptor subunit [K03585]
* GFH31_10590: MMPL family transporter [K18138]
* GFH31_09315: TolC family protein [K12340]
* GFH31_00505: TolC family protein [K12340]
* GFH31_01710: TolC family protein [K12340]
* GFH31_07215: TolC family protein [K12340]
* GFH31_10585: TolC family protein [K12340]
* lpxA (GFH31_10440): acyl-ACP--UDP-N-acetylglucosamine O-acyltransferase [K00677; EC 2.3.1.129]
